EMBL GEMs Thermobifida cellulosilytica TB100: Lipopolysaccharide Biosynthesis / Recycling
Organism: Thermobifida cellulosilytica TB100
4 reactions.
The model file names no subsystems; reactions are grouped by the subsystem or pathway that their identifiers have in BiGG, VMH, KEGG or MetaCyc, so a group may be only a fragment of its pathway.

1. Galactosyltransferase LPS O antigen biosynthesis
   Undecaprenyl phosphate + UDPgalactose → UMP + Undecaprenyl-diphosphate-galactose  (cytosol)

2. Rhamnosyl transferase LPS O antigen biosynthesis
   DTDP-L-rhamnose + Undecaprenyl-diphosphate-galactose → DTDP + H+ + Undecaprenyl-diphosphate-galactose-rhamnose  (cytosol)

3. Mannosyl transferase LPS O antigen biosynthesis
   GDP-D-mannose + Undecaprenyl-diphosphate-galactose-rhamnose → GDP + H+ + Undecaprenyl-diphosphate-galactose-rhamnose-mannose  (cytosol)

4. Abequosyl transferase LPS O antigen biosynthesis
   Undecaprenyl-diphosphate-galactose-rhamnose-mannose + CDP-abequose → CDP + H+ + Undecaprenyl diphosphate galactose-rhamnose-mannose-abequose  (cytosol)